Aor_draft (panAsp-GEM): Transport, plasma membrane (Alcohols and acids)
Organism: Aspergillus oryzae
15 reactions.

- ethanol [extracellular] <-> ethanol [cytoplasm]. Ethanol plasma membrane transport, no gene assigned.
- methanol [extracellular] <-> methanol [cytoplasm]. Methanol plasma membrane transport, no gene assigned.
- acetate [extracellular] <-> acetate [cytoplasm]. Acetate plasma membrane transport, no gene assigned.
- formate [extracellular] <-> formate [cytoplasm]. Formate plasma membrane transport, no gene assigned.
- (S)-lactate [extracellular] <-> (S)-lactate [cytoplasm]. L-Lactate plasma membrane transport, no gene assigned.
- (R)-lactate [extracellular] <-> (R)-lactate [cytoplasm]. Lactate plasma membrane transport, no gene assigned.
- pyruvate [extracellular] <-> pyruvate [cytoplasm]. Pyruvate plasma membrane transport, no gene assigned.
- succinate [extracellular] <-> succinate [cytoplasm]. Succinate plasma membrane transport, no gene assigned.
- (S)-malate [extracellular] <-> (S)-malate [cytoplasm]. Malate plasma membrane transport, no gene assigned.
- 2-oxoglutarate [extracellular] <-> 2-oxoglutarate [cytoplasm]. 2-oxoglutarate plasma membrane transport, no gene assigned.
- citrate [extracellular] <-> citrate [cytoplasm]. Citrate plasma membrane transport, no gene assigned.
- fumarate [extracellular] <-> fumarate [cytoplasm]. Fumarate plasma membrane transport, no gene assigned.
- isocitrate [extracellular] <-> isocitrate [cytoplasm]. Isocitrate plasma membrane transport, no gene assigned.
- oxalate [extracellular] <-> oxalate [cytoplasm]. Oxalate plasma membrane transport, no gene assigned.
- oxaloacetate [extracellular] <-> oxaloacetate [cytoplasm]. Oxaloacetate plasma membrane transport, no gene assigned.